Organism: Lonicera japonica
Source: MapMan bin assignment (PLAZA 5.0)

Genes assigned to this bin (3):
- Lj3P838T61
- Lj6P699T22
- Lj6P807T84

MapMan bin: Protein biosynthesis > ribosome biogenesis > small ribosomal subunit (SSU) > SSU proteome > component RPS27a
Identifier: 17.1.3.1.29
Parent bin: Protein biosynthesis > ribosome biogenesis > small ribosomal subunit (SSU) > SSU proteome
